Organism: Haloactinopolyspora alba. Proteins placed by automatic annotation (unreviewed entries).

Sub-pathway: sirohydrochlorin from precorrin-2
Step 1 of 1: precorrin-2 dehydrogenase (EC 1.3.1.76). Genes: CLV30_12454 (A0A2P8DIB7)
  precorrin-2 + NAD(+) = sirohydrochlorin + NADH + 2 H(+) [RHEA:15613]

Pathway: siroheme biosynthesis (porphyrin-containing compound metabolism) in Haloactinopolyspora alba.
